MapMan bin: Amino acid metabolism
Species: Chondrus crispus
Database: MapMan bin assignment (Mercator4 X4, Ensembl Plants 39)
Identifier: 4
Child terms with annotated genes: Amino acid metabolism > biosynthesis (72); Amino acid metabolism > degradation (15)

Amino acid metabolism > biosynthesis (72):
- CHC_T00002893001 (hypothetical protein)
- CHC_T00009376001 (threonine synthase)
- CHC_T00008260001 (glutamate N-acetyltransferase / amino-acid N-acetyltransferase)
- CHC_T00009087001 (3-isopropylmalate dehydratase small subunit)
- CHC_T00008596001 (carbamoyl-phosphate synthase, pyrimidine-specific, large chain)
- CHC_T00008128001 (hypothetical protein)
- CHC_T00004852001 (hypothetical protein)
- CHC_T00010056001 (Glutamine-dependent carbamoyl-phosphate synthase, Aspartate carbamoyltransferase, Dihydroorotase)
- CHC_T00009173001 (Malate dehydrogenase)
- CHC_T00007475001 (hypothetical protein)
- CHC_T00001287001 (hypothetical protein)
- CHC_T00008451001 (histidinol dehydrogenase)
- CHC_T00008976001 (3-dehydroquinate synthase)
- CHC_T00003864001 (hypothetical protein)
- CHC_T00008746001 (Serine racemase CcSR)
- CHC_T00007726001 (hypothetical protein)
- CHC_T00006235001 (hypothetical protein)
- CHC_T00009255001 (3-phosphoshikimate 1-carboxyvinyltransferase)
- CHC_T00007254001 (hypothetical protein)
- CHC_T00008550001 (fusion protein of aspartate kinase and homoserine dehydrogenase)
- CHC_T00009483001 (2C-methyl-D-erythritol 2,4-cyclodiphosphate synthase)
- CHC_T00008556001 (imidazoleglycerol-phosphate dehydratase (IGPD))
- CHC_T00008561001 (indole-3-glycerol phosphate synthase)
- CHC_T00009338001 (probable 2-epi-valiolone synthase)
- CHC_T00008379001 (nitrilase)
- CHC_T00003361001 (hypothetical protein)
- CHC_T00003353001 (hypothetical protein)
- CHC_T00009423001 (aspartate-semialdehyde dehydrogenase (AsA dehydrogenase))
- ilvB (acetolactatate synthetase large subunit)
- CHC_T00009292001 (Malate dehydrogenase)
- CHC_T00008894001 (Serine O-acetyltransferase SAT)
- CHC_T00003586001 (hypothetical protein)
- CHC_T00009385001 (dihydroxy-acid dehydratase)
- CHC_T00006973001 (hypothetical protein)
- argB (acetylglutamate kinase)
- CHC_T00008547001 (Cystathionine gamma-synthase, Rhodoplastic CGS1)
- CHC_T00009474001 (3-deoxy-7-phosphoheptulonate synthase)
- CHC_T00009551001 (2-isopropylmalate synthase)
- CHC_T00000306001 (hypothetical protein)
- CHC_T00001376001 (hypothetical protein)
- CHC_T00003833001 (hypothetical protein)
- CHC_T00008357001 (N-acetylglutamate syntthase, MCP-like)
- CHC_T00002228001 (hypothetical protein)
- CHC_T00009382001 (3-deoxy-7-phosphoheptulonate synthase)
- ilvH (acetolactate synthase small subunit)
- CHC_T00000094001 (hypothetical protein)
- CHC_T00008929001 (ketol-acid reductoisomerase)
- carA (carbamoyl phosphate synthase small subunit)
- trpA (tryptophan synthase alpha chain)
- CHC_T00004007001 (hypothetical protein)
- CHC_T00006498001 (hypothetical protein)
- CHC_T00008349001 (glutamate-5-semialdehyde dehydrogenase)
- CHC_T00009278001 (N-acetyl-gamma-glutamyl-phosphate reductase)
- CHC_T00001580001 (hypothetical protein)
- trpG (anthranilate synthase component II)
- CHC_T00006166001 (hypothetical protein)
- CHC_T00003465001 (hypothetical protein)
- CHC_T00004458001 (hypothetical protein)
- CHC_T00003598001 (hypothetical protein)
- CHC_T00004022001 (hypothetical protein)
- CHC_T00009352001 (diaminopimelate decarboxylase)
- CHC_T00008340001 (acetylornithine transaminase)
- CHC_T00000167001 (hypothetical protein)
- CHC_T00008323001 (serine hydroxymethyltransferase, cytosolic (glycine hydroxymethyltransferase))
- CHC_T00009141001 (probable histidinol-phosphate aminotransferase)
- CHC_T00008898001 (anthranilate synthase component I)
- CHC_T00009184001 (3-isopropylmalate dehydratase)
- CHC_T00001829001 (hypothetical protein)
- CHC_T00008653001 (Chorismate synthase)
- CHC_T00009326001 (5-methyltetrahydropteroyltriglutamate--homocysteine methyltransferase)
- CHC_T00005524001 (hypothetical protein)
- CHC_T00005123001 (hypothetical protein)

Amino acid metabolism > degradation (15):
CHC_T00004858001, CHC_T00008709001, CHC_T00010287001, CHC_T00003344001, CHC_T00008023001, CHC_T00008425001, CHC_T00007475001, CHC_T00008584001, CHC_T00008888001, CHC_T00008822001, CHC_T00005558001, CHC_T00001170001, CHC_T00004158001, CHC_T00003864001, CHC_T00008952001
